Organism: Selaginella moellendorffii
Source: MapMan bin assignment (PLAZA 5.0)

Genes assigned to this bin (3):
- SMO356G0763
- SMO144G0167
- SMO164G0065

MapMan bin: Protein modification > cysteine disulfide formation > endoplasmic reticulum > protein disulfide isomerase (PDI-L)
Identifier: 18.12.1.4
Parent bin: Protein modification > cysteine disulfide formation > endoplasmic reticulum
